Iron-sulfur cluster biosynthesis in Desulfallas thermosapovorans DSM 6562

Class: Cofactor biosynthesis. Proteins placed by automatic annotation (unreviewed entries).

Member: cysteine desulfurase (EC 2.8.1.7). Genes: iscS (LX24_01819, A0A5S4ZSP8)
  (sulfur carrier)-H + L-cysteine = (sulfur carrier)-SH + L-alanine [RHEA:43892]
